evm_27.TU.AmTr_v1.0_scaffold00022.393 targets (part 2 of 2)
Amborella trichopoda, PlantRegMap

Method: promoter scan with the factor's binding motif, no further support

Genes with the motif in their promoter, continued:
evm_27.TU.AmTr_v1.0_scaffold00002.548, evm_27.TU.AmTr_v1.0_scaffold00146.47, evm_27.TU.AmTr_v1.0_scaffold00030.49, evm_27.TU.AmTr_v1.0_scaffold00007.372, evm_27.TU.AmTr_v1.0_scaffold00859.1, evm_27.TU.AmTr_v1.0_scaffold00032.9, evm_27.TU.AmTr_v1.0_scaffold00045.331, evm_27.TU.AmTr_v1.0_scaffold00012.366, evm_27.TU.AmTr_v1.0_scaffold00025.41, evm_27.TU.AmTr_v1.0_scaffold00010.218, evm_27.TU.AmTr_v1.0_scaffold00016.95, evm_27.TU.AmTr_v1.0_scaffold00029.79, evm_27.TU.AmTr_v1.0_scaffold00108.37, evm_27.TU.AmTr_v1.0_scaffold00002.418, evm_27.TU.AmTr_v1.0_scaffold00095.67, evm_27.TU.AmTr_v1.0_scaffold00013.216, evm_27.TU.AmTr_v1.0_scaffold00072.64, evm_27.TU.AmTr_v1.0_scaffold00066.132, evm_27.TU.AmTr_v1.0_scaffold00077.56, evm_27.TU.AmTr_v1.0_scaffold00048.203, evm_27.TU.AmTr_v1.0_scaffold00003.468, evm_27.TU.AmTr_v1.0_scaffold00033.30, evm_27.TU.AmTr_v1.0_scaffold00027.98, evm_27.TU.AmTr_v1.0_scaffold00105.14, evm_27.TU.AmTr_v1.0_scaffold00041.180,
evm_27.TU.AmTr_v1.0_scaffold00072.133, evm_27.TU.AmTr_v1.0_scaffold00078.128, evm_27.TU.AmTr_v1.0_scaffold00023.120, evm_27.TU.AmTr_v1.0_scaffold00184.13, evm_27.TU.AmTr_v1.0_scaffold00097.13, evm_27.TU.AmTr_v1.0_scaffold00171.18, evm_27.TU.AmTr_v1.0_scaffold00157.42, evm_27.TU.AmTr_v1.0_scaffold00001.412, evm_27.TU.AmTr_v1.0_scaffold00009.93, evm_27.TU.AmTr_v1.0_scaffold00144.29, evm_27.TU.AmTr_v1.0_scaffold00026.62, evm_27.TU.AmTr_v1.0_scaffold00276.3, evm_27.TU.AmTr_v1.0_scaffold00038.1, evm_27.TU.AmTr_v1.0_scaffold00057.85, evm_27.TU.AmTr_v1.0_scaffold00017.144, evm_27.TU.AmTr_v1.0_scaffold00121.5, evm_27.TU.AmTr_v1.0_scaffold01040.1, evm_27.TU.AmTr_v1.0_scaffold00140.41, evm_27.TU.AmTr_v1.0_scaffold00049.160, evm_27.TU.AmTr_v1.0_scaffold00087.52, evm_27.TU.AmTr_v1.0_scaffold00075.8, evm_27.TU.AmTr_v1.0_scaffold00008.148, evm_27.TU.AmTr_v1.0_scaffold00076.17, evm_27.TU.AmTr_v1.0_scaffold00030.90, evm_27.TU.AmTr_v1.0_scaffold03042.1,
evm_27.TU.AmTr_v1.0_scaffold00028.34, evm_27.TU.AmTr_v1.0_scaffold00006.125, evm_27.TU.AmTr_v1.0_scaffold00060.106, evm_27.TU.AmTr_v1.0_scaffold00058.188, evm_27.TU.AmTr_v1.0_scaffold00006.30, evm_27.TU.AmTr_v1.0_scaffold00093.7, evm_27.TU.AmTr_v1.0_scaffold00108.28, evm_27.TU.AmTr_v1.0_scaffold00070.39, evm_27.TU.AmTr_v1.0_scaffold00002.149, evm_27.TU.AmTr_v1.0_scaffold00111.94, evm_27.TU.AmTr_v1.0_scaffold00062.12, evm_27.TU.AmTr_v1.0_scaffold00182.20, evm_27.TU.AmTr_v1.0_scaffold00033.158, evm_27.TU.AmTr_v1.0_scaffold00031.38, evm_27.TU.AmTr_v1.0_scaffold00185.5, evm_27.TU.AmTr_v1.0_scaffold00068.83, evm_27.TU.AmTr_v1.0_scaffold02946.1, evm_27.TU.AmTr_v1.0_scaffold00003.108, evm_27.TU.AmTr_v1.0_scaffold00040.286, evm_27.TU.AmTr_v1.0_scaffold00017.165, evm_27.TU.AmTr_v1.0_scaffold00078.36, evm_27.TU.AmTr_v1.0_scaffold00061.21, evm_27.TU.AmTr_v1.0_scaffold00035.53, evm_27.TU.AmTr_v1.0_scaffold00133.46, evm_27.TU.AmTr_v1.0_scaffold00007.39,
evm_27.TU.AmTr_v1.0_scaffold00060.29, evm_27.TU.AmTr_v1.0_scaffold00114.21, evm_27.TU.AmTr_v1.0_scaffold00067.115, evm_27.TU.AmTr_v1.0_scaffold01067.1, evm_27.TU.AmTr_v1.0_scaffold00014.37, evm_27.TU.AmTr_v1.0_scaffold00077.111, evm_27.TU.AmTr_v1.0_scaffold00066.156, evm_27.TU.AmTr_v1.0_scaffold00014.85, evm_27.TU.AmTr_v1.0_scaffold00109.70, evm_27.TU.AmTr_v1.0_scaffold00077.91, evm_27.TU.AmTr_v1.0_scaffold00023.20, evm_27.TU.AmTr_v1.0_scaffold00174.14, evm_27.TU.AmTr_v1.0_scaffold00011.88, evm_27.TU.AmTr_v1.0_scaffold00056.196, evm_27.TU.AmTr_v1.0_scaffold00059.171, evm_27.TU.AmTr_v1.0_scaffold00001.479, evm_27.TU.AmTr_v1.0_scaffold04151.1, evm_27.TU.AmTr_v1.0_scaffold00164.16, evm_27.TU.AmTr_v1.0_scaffold00067.12, evm_27.TU.AmTr_v1.0_scaffold00403.2, evm_27.TU.AmTr_v1.0_scaffold03848.1, evm_27.TU.AmTr_v1.0_scaffold00031.8, evm_27.TU.AmTr_v1.0_scaffold00073.66, evm_27.TU.AmTr_v1.0_scaffold00004.239, evm_27.TU.AmTr_v1.0_scaffold00086.29,
evm_27.TU.AmTr_v1.0_scaffold00129.88, evm_27.TU.AmTr_v1.0_scaffold00118.6, evm_27.TU.AmTr_v1.0_scaffold00003.195, evm_27.TU.AmTr_v1.0_scaffold00007.2, evm_27.TU.AmTr_v1.0_scaffold00043.47, evm_27.TU.AmTr_v1.0_scaffold00033.125, evm_27.TU.AmTr_v1.0_scaffold00045.54, evm_27.TU.AmTr_v1.0_scaffold00043.42, evm_27.TU.AmTr_v1.0_scaffold00015.76, evm_27.TU.AmTr_v1.0_scaffold00020.65, evm_27.TU.AmTr_v1.0_scaffold00122.16, evm_27.TU.AmTr_v1.0_scaffold00097.33, evm_27.TU.AmTr_v1.0_scaffold00001.517, evm_27.TU.AmTr_v1.0_scaffold00032.279, evm_27.TU.AmTr_v1.0_scaffold00146.67, evm_27.TU.AmTr_v1.0_scaffold00104.48, evm_27.TU.AmTr_v1.0_scaffold01243.1, evm_27.TU.AmTr_v1.0_scaffold00017.52, evm_27.TU.AmTr_v1.0_scaffold00104.59, evm_27.TU.AmTr_v1.0_scaffold00132.22, evm_27.TU.AmTr_v1.0_scaffold00016.275, evm_27.TU.AmTr_v1.0_scaffold00012.8, evm_27.TU.AmTr_v1.0_scaffold04065.1, evm_27.TU.AmTr_v1.0_scaffold00006.33, evm_27.TU.AmTr_v1.0_scaffold00011.211,
evm_27.TU.AmTr_v1.0_scaffold00033.248, evm_27.TU.AmTr_v1.0_scaffold00134.2, evm_27.TU.AmTr_v1.0_scaffold00002.603, evm_27.TU.AmTr_v1.0_scaffold00029.221, evm_27.TU.AmTr_v1.0_scaffold00119.23, evm_27.TU.AmTr_v1.0_scaffold00101.18, evm_27.TU.AmTr_v1.0_scaffold00017.236, evm_27.TU.AmTr_v1.0_scaffold00110.58, evm_27.TU.AmTr_v1.0_scaffold00106.61, evm_27.TU.AmTr_v1.0_scaffold00133.59, evm_27.TU.AmTr_v1.0_scaffold00016.352, evm_27.TU.AmTr_v1.0_scaffold00027.60, evm_27.TU.AmTr_v1.0_scaffold00002.540, evm_27.TU.AmTr_v1.0_scaffold00051.92, evm_27.TU.AmTr_v1.0_scaffold00071.54, evm_27.TU.AmTr_v1.0_scaffold00031.65, evm_27.TU.AmTr_v1.0_scaffold00091.63, evm_27.TU.AmTr_v1.0_scaffold00039.113, evm_27.TU.AmTr_v1.0_scaffold00023.212, evm_27.TU.AmTr_v1.0_scaffold00160.3, evm_27.TU.AmTr_v1.0_scaffold00068.110, evm_27.TU.AmTr_v1.0_scaffold00024.359, evm_27.TU.AmTr_v1.0_scaffold00061.43, evm_27.TU.AmTr_v1.0_scaffold00056.233, evm_27.TU.AmTr_v1.0_scaffold00021.173,
evm_27.TU.AmTr_v1.0_scaffold00044.77, evm_27.TU.AmTr_v1.0_scaffold02853.1, evm_27.TU.AmTr_v1.0_scaffold00003.295, evm_27.TU.AmTr_v1.0_scaffold00113.29, evm_27.TU.AmTr_v1.0_scaffold00060.76, evm_27.TU.AmTr_v1.0_scaffold00009.305, evm_27.TU.AmTr_v1.0_scaffold00001.112, evm_27.TU.AmTr_v1.0_scaffold00047.118, evm_27.TU.AmTr_v1.0_scaffold00080.8, evm_27.TU.AmTr_v1.0_scaffold00033.200, evm_27.TU.AmTr_v1.0_scaffold00003.272, evm_27.TU.AmTr_v1.0_scaffold00034.11, evm_27.TU.AmTr_v1.0_scaffold00017.272, evm_27.TU.AmTr_v1.0_scaffold00032.244, evm_27.TU.AmTr_v1.0_scaffold00046.51, evm_27.TU.AmTr_v1.0_scaffold00013.224, evm_27.TU.AmTr_v1.0_scaffold00107.32, evm_27.TU.AmTr_v1.0_scaffold02064.1, evm_27.TU.AmTr_v1.0_scaffold00079.62, evm_27.TU.AmTr_v1.0_scaffold00100.65, evm_27.TU.AmTr_v1.0_scaffold00007.272, evm_27.TU.AmTr_v1.0_scaffold00089.101, evm_27.TU.AmTr_v1.0_scaffold00057.180, evm_27.TU.AmTr_v1.0_scaffold00040.298, evm_27.TU.AmTr_v1.0_scaffold00046.130,
evm_27.TU.AmTr_v1.0_scaffold00180.7, evm_27.TU.AmTr_v1.0_scaffold00045.207, evm_27.TU.AmTr_v1.0_scaffold00072.10, evm_27.TU.AmTr_v1.0_scaffold00043.51, evm_27.TU.AmTr_v1.0_scaffold00019.56, evm_27.TU.AmTr_v1.0_scaffold00048.54, evm_27.TU.AmTr_v1.0_scaffold00010.402, evm_27.TU.AmTr_v1.0_scaffold00033.119, evm_27.TU.AmTr_v1.0_scaffold00099.90, evm_27.TU.AmTr_v1.0_scaffold00068.138, evm_27.TU.AmTr_v1.0_scaffold00156.14, evm_27.TU.AmTr_v1.0_scaffold00024.326, evm_27.TU.AmTr_v1.0_scaffold00005.161, evm_27.TU.AmTr_v1.0_scaffold00074.46, evm_27.TU.AmTr_v1.0_scaffold00066.17, evm_27.TU.AmTr_v1.0_scaffold00006.139, evm_27.TU.AmTr_v1.0_scaffold00052.114, evm_27.TU.AmTr_v1.0_scaffold00058.68, evm_27.TU.AmTr_v1.0_scaffold00001.340, evm_27.TU.AmTr_v1.0_scaffold00001.553, evm_27.TU.AmTr_v1.0_scaffold00028.74, evm_27.TU.AmTr_v1.0_scaffold00005.134, evm_27.TU.AmTr_v1.0_scaffold00055.43, evm_27.TU.AmTr_v1.0_scaffold00040.104, evm_27.TU.AmTr_v1.0_scaffold00084.30,
evm_27.TU.AmTr_v1.0_scaffold00067.76, evm_27.TU.AmTr_v1.0_scaffold00029.243, evm_27.TU.AmTr_v1.0_scaffold00059.239, evm_27.TU.AmTr_v1.0_scaffold00084.48, evm_27.TU.AmTr_v1.0_scaffold02587.1, evm_27.TU.AmTr_v1.0_scaffold00001.518, evm_27.TU.AmTr_v1.0_scaffold00069.204, evm_27.TU.AmTr_v1.0_scaffold00007.24, evm_27.TU.AmTr_v1.0_scaffold00014.70, evm_27.TU.AmTr_v1.0_scaffold00013.81, evm_27.TU.AmTr_v1.0_scaffold00056.231, evm_27.TU.AmTr_v1.0_scaffold00155.24, evm_27.TU.AmTr_v1.0_scaffold00031.106, evm_27.TU.AmTr_v1.0_scaffold00016.41, evm_27.TU.AmTr_v1.0_scaffold00044.134, evm_27.TU.AmTr_v1.0_scaffold00009.197, evm_27.TU.AmTr_v1.0_scaffold00070.65, evm_27.TU.AmTr_v1.0_scaffold00048.170, evm_27.TU.AmTr_v1.0_scaffold00147.35, evm_27.TU.AmTr_v1.0_scaffold00384.2, evm_27.TU.AmTr_v1.0_scaffold00022.363, evm_27.TU.AmTr_v1.0_scaffold00001.430, evm_27.TU.AmTr_v1.0_scaffold00111.129, evm_27.TU.AmTr_v1.0_scaffold00035.40, evm_27.TU.AmTr_v1.0_scaffold00005.217,
evm_27.TU.AmTr_v1.0_scaffold00129.68, evm_27.TU.AmTr_v1.0_scaffold00010.423, evm_27.TU.AmTr_v1.0_scaffold00022.87, evm_27.TU.AmTr_v1.0_scaffold00043.34, evm_27.TU.AmTr_v1.0_scaffold00024.178, evm_27.TU.AmTr_v1.0_scaffold02000.1, evm_27.TU.AmTr_v1.0_scaffold00133.47, evm_27.TU.AmTr_v1.0_scaffold00039.80, evm_27.TU.AmTr_v1.0_scaffold00528.1, evm_27.TU.AmTr_v1.0_scaffold00082.36, evm_27.TU.AmTr_v1.0_scaffold00086.66, evm_27.TU.AmTr_v1.0_scaffold00032.207, evm_27.TU.AmTr_v1.0_scaffold00022.126, evm_27.TU.AmTr_v1.0_scaffold00025.100, evm_27.TU.AmTr_v1.0_scaffold00040.233, evm_27.TU.AmTr_v1.0_scaffold00148.27, evm_27.TU.AmTr_v1.0_scaffold00071.55, evm_27.TU.AmTr_v1.0_scaffold00408.1, evm_27.TU.AmTr_v1.0_scaffold00001.596, evm_27.TU.AmTr_v1.0_scaffold00124.10, evm_27.TU.AmTr_v1.0_scaffold00055.97, evm_27.TU.AmTr_v1.0_scaffold00044.124, evm_27.TU.AmTr_v1.0_scaffold00202.1, evm_27.TU.AmTr_v1.0_scaffold00047.194, evm_27.TU.AmTr_v1.0_scaffold00093.31,
evm_27.TU.AmTr_v1.0_scaffold00020.78, evm_27.TU.AmTr_v1.0_scaffold00086.113, evm_27.TU.AmTr_v1.0_scaffold00046.151, evm_27.TU.AmTr_v1.0_scaffold00217.7, evm_27.TU.AmTr_v1.0_scaffold00065.104, evm_27.TU.AmTr_v1.0_scaffold00003.86, evm_27.TU.AmTr_v1.0_scaffold00016.258, evm_27.TU.AmTr_v1.0_scaffold00040.8, evm_27.TU.AmTr_v1.0_scaffold00058.174, evm_27.TU.AmTr_v1.0_scaffold00045.84, evm_27.TU.AmTr_v1.0_scaffold00024.274, evm_27.TU.AmTr_v1.0_scaffold00005.215, evm_27.TU.AmTr_v1.0_scaffold00069.128, evm_27.TU.AmTr_v1.0_scaffold00004.302, evm_27.TU.AmTr_v1.0_scaffold00086.107, evm_27.TU.AmTr_v1.0_scaffold00153.19, evm_27.TU.AmTr_v1.0_scaffold00142.48, evm_27.TU.AmTr_v1.0_scaffold00007.78, evm_27.TU.AmTr_v1.0_scaffold00120.11, evm_27.TU.AmTr_v1.0_scaffold00020.62, evm_27.TU.AmTr_v1.0_scaffold00038.220, evm_27.TU.AmTr_v1.0_scaffold00104.52, evm_27.TU.AmTr_v1.0_scaffold00002.18, evm_27.TU.AmTr_v1.0_scaffold00046.104, evm_27.TU.AmTr_v1.0_scaffold00001.353,
evm_27.TU.AmTr_v1.0_scaffold00159.25, evm_27.TU.AmTr_v1.0_scaffold00013.124, evm_27.TU.AmTr_v1.0_scaffold00008.19, evm_27.TU.AmTr_v1.0_scaffold00003.22, evm_27.TU.AmTr_v1.0_scaffold00077.50, evm_27.TU.AmTr_v1.0_scaffold00156.22, evm_27.TU.AmTr_v1.0_scaffold00025.363, evm_27.TU.AmTr_v1.0_scaffold00032.153, evm_27.TU.AmTr_v1.0_scaffold00011.111, evm_27.TU.AmTr_v1.0_scaffold00022.241, evm_27.TU.AmTr_v1.0_scaffold00079.32, evm_27.TU.AmTr_v1.0_scaffold00039.30, evm_27.TU.AmTr_v1.0_scaffold00040.272, evm_27.TU.AmTr_v1.0_scaffold00167.29, evm_27.TU.AmTr_v1.0_scaffold00040.9, evm_27.TU.AmTr_v1.0_scaffold00197.17, evm_27.TU.AmTr_v1.0_scaffold00126.6, evm_27.TU.AmTr_v1.0_scaffold00074.117, evm_27.TU.AmTr_v1.0_scaffold00006.191, evm_27.TU.AmTr_v1.0_scaffold00025.52, evm_27.TU.AmTr_v1.0_scaffold00009.249, evm_27.TU.AmTr_v1.0_scaffold00021.297, evm_27.TU.AmTr_v1.0_scaffold00078.1, evm_27.TU.AmTr_v1.0_scaffold00025.1, evm_27.TU.AmTr_v1.0_scaffold00129.23,
evm_27.TU.AmTr_v1.0_scaffold00100.44, evm_27.TU.AmTr_v1.0_scaffold00030.70, evm_27.TU.AmTr_v1.0_scaffold00023.170, evm_27.TU.AmTr_v1.0_scaffold00068.16, evm_27.TU.AmTr_v1.0_scaffold00020.3, evm_27.TU.AmTr_v1.0_scaffold00133.15, evm_27.TU.AmTr_v1.0_scaffold00025.6, evm_27.TU.AmTr_v1.0_scaffold00022.254, evm_27.TU.AmTr_v1.0_scaffold00012.78, evm_27.TU.AmTr_v1.0_scaffold00349.1, evm_27.TU.AmTr_v1.0_scaffold00066.277, evm_27.TU.AmTr_v1.0_scaffold00034.36, evm_27.TU.AmTr_v1.0_scaffold00017.113, evm_27.TU.AmTr_v1.0_scaffold00009.283, evm_27.TU.AmTr_v1.0_scaffold00004.291, evm_27.TU.AmTr_v1.0_scaffold00085.64, evm_27.TU.AmTr_v1.0_scaffold00071.108, evm_27.TU.AmTr_v1.0_scaffold00040.278, evm_27.TU.AmTr_v1.0_scaffold00021.103, evm_27.TU.AmTr_v1.0_scaffold00027.37, evm_27.TU.AmTr_v1.0_scaffold00048.29, evm_27.TU.AmTr_v1.0_scaffold00146.66, evm_27.TU.AmTr_v1.0_scaffold00023.231, evm_27.TU.AmTr_v1.0_scaffold00040.300, evm_27.TU.AmTr_v1.0_scaffold00071.169,
evm_27.TU.AmTr_v1.0_scaffold00067.41, evm_27.TU.AmTr_v1.0_scaffold03357.1, evm_27.TU.AmTr_v1.0_scaffold00186.22, evm_27.TU.AmTr_v1.0_scaffold00011.165, evm_27.TU.AmTr_v1.0_scaffold00006.264, evm_27.TU.AmTr_v1.0_scaffold00001.525, evm_27.TU.AmTr_v1.0_scaffold00034.56, evm_27.TU.AmTr_v1.0_scaffold00071.153, evm_27.TU.AmTr_v1.0_scaffold00002.241, evm_27.TU.AmTr_v1.0_scaffold00099.70, evm_27.TU.AmTr_v1.0_scaffold00041.10, evm_27.TU.AmTr_v1.0_scaffold00022.367, evm_27.TU.AmTr_v1.0_scaffold00073.52, evm_27.TU.AmTr_v1.0_scaffold00037.146, evm_27.TU.AmTr_v1.0_scaffold00079.28, evm_27.TU.AmTr_v1.0_scaffold00070.123, evm_27.TU.AmTr_v1.0_scaffold00913.1, evm_27.TU.AmTr_v1.0_scaffold00051.83, evm_27.TU.AmTr_v1.0_scaffold00019.172, evm_27.TU.AmTr_v1.0_scaffold00174.16, evm_27.TU.AmTr_v1.0_scaffold00045.7, evm_27.TU.AmTr_v1.0_scaffold00124.7, evm_27.TU.AmTr_v1.0_scaffold00120.53, evm_27.TU.AmTr_v1.0_scaffold00044.114, evm_27.TU.AmTr_v1.0_scaffold00025.401,
evm_27.TU.AmTr_v1.0_scaffold00168.1, evm_27.TU.AmTr_v1.0_scaffold00040.126, evm_27.TU.AmTr_v1.0_scaffold00049.241, evm_27.TU.AmTr_v1.0_scaffold02148.1, evm_27.TU.AmTr_v1.0_scaffold00108.11, evm_27.TU.AmTr_v1.0_scaffold00001.109, evm_27.TU.AmTr_v1.0_scaffold00078.204, evm_27.TU.AmTr_v1.0_scaffold00104.76, evm_27.TU.AmTr_v1.0_scaffold00004.27, evm_27.TU.AmTr_v1.0_scaffold00005.43, evm_27.TU.AmTr_v1.0_scaffold00008.45, evm_27.TU.AmTr_v1.0_scaffold00013.165, evm_27.TU.AmTr_v1.0_scaffold00146.45, evm_27.TU.AmTr_v1.0_scaffold00003.285, evm_27.TU.AmTr_v1.0_scaffold00022.91, evm_27.TU.AmTr_v1.0_scaffold00076.14, evm_27.TU.AmTr_v1.0_scaffold00135.8, evm_27.TU.AmTr_v1.0_scaffold00066.40, evm_27.TU.AmTr_v1.0_scaffold00015.12, evm_27.TU.AmTr_v1.0_scaffold02681.1, evm_27.TU.AmTr_v1.0_scaffold00077.191, evm_27.TU.AmTr_v1.0_scaffold00103.93, evm_27.TU.AmTr_v1.0_scaffold00073.60, evm_27.TU.AmTr_v1.0_scaffold00019.12, evm_27.TU.AmTr_v1.0_scaffold00068.58,
evm_27.TU.AmTr_v1.0_scaffold00066.11, evm_27.TU.AmTr_v1.0_scaffold00030.7, evm_27.TU.AmTr_v1.0_scaffold00068.74, evm_27.TU.AmTr_v1.0_scaffold00001.471, evm_27.TU.AmTr_v1.0_scaffold00040.48, evm_27.TU.AmTr_v1.0_scaffold00150.27, evm_27.TU.AmTr_v1.0_scaffold00085.102, evm_27.TU.AmTr_v1.0_scaffold00173.6, evm_27.TU.AmTr_v1.0_scaffold00022.360, evm_27.TU.AmTr_v1.0_scaffold00010.168, evm_27.TU.AmTr_v1.0_scaffold00087.39, evm_27.TU.AmTr_v1.0_scaffold00074.33, evm_27.TU.AmTr_v1.0_scaffold00111.101, evm_27.TU.AmTr_v1.0_scaffold00009.11, evm_27.TU.AmTr_v1.0_scaffold00167.10, evm_27.TU.AmTr_v1.0_scaffold00060.117, evm_27.TU.AmTr_v1.0_scaffold00040.33, evm_27.TU.AmTr_v1.0_scaffold00028.19, evm_27.TU.AmTr_v1.0_scaffold00146.25, evm_27.TU.AmTr_v1.0_scaffold00015.96, evm_27.TU.AmTr_v1.0_scaffold00023.151, evm_27.TU.AmTr_v1.0_scaffold00055.160, evm_27.TU.AmTr_v1.0_scaffold00038.23, evm_27.TU.AmTr_v1.0_scaffold05645.1, evm_27.TU.AmTr_v1.0_scaffold00001.263,
evm_27.TU.AmTr_v1.0_scaffold00013.101, evm_27.TU.AmTr_v1.0_scaffold00002.327, evm_27.TU.AmTr_v1.0_scaffold00110.15, evm_27.TU.AmTr_v1.0_scaffold00027.162, evm_27.TU.AmTr_v1.0_scaffold00027.61, evm_27.TU.AmTr_v1.0_scaffold00007.151, evm_27.TU.AmTr_v1.0_scaffold00024.297, evm_27.TU.AmTr_v1.0_scaffold00013.212, evm_27.TU.AmTr_v1.0_scaffold00002.564, evm_27.TU.AmTr_v1.0_scaffold00028.94, evm_27.TU.AmTr_v1.0_scaffold00071.178, evm_27.TU.AmTr_v1.0_scaffold00186.21, evm_27.TU.AmTr_v1.0_scaffold00031.19, evm_27.TU.AmTr_v1.0_scaffold00002.598, evm_27.TU.AmTr_v1.0_scaffold00058.10, evm_27.TU.AmTr_v1.0_scaffold00106.35, evm_27.TU.AmTr_v1.0_scaffold00027.44, evm_27.TU.AmTr_v1.0_scaffold00003.81, evm_27.TU.AmTr_v1.0_scaffold00016.354, evm_27.TU.AmTr_v1.0_scaffold00071.210, evm_27.TU.AmTr_v1.0_scaffold03913.1, evm_27.TU.AmTr_v1.0_scaffold00011.187, evm_27.TU.AmTr_v1.0_scaffold00060.74, evm_27.TU.AmTr_v1.0_scaffold00096.109, evm_27.TU.AmTr_v1.0_scaffold00152.3,
evm_27.TU.AmTr_v1.0_scaffold00069.147, evm_27.TU.AmTr_v1.0_scaffold00006.270, evm_27.TU.AmTr_v1.0_scaffold00049.11, evm_27.TU.AmTr_v1.0_scaffold00043.43, evm_27.TU.AmTr_v1.0_scaffold00159.7, evm_27.TU.AmTr_v1.0_scaffold00038.243, evm_27.TU.AmTr_v1.0_scaffold00165.11, evm_27.TU.AmTr_v1.0_scaffold00058.183, evm_27.TU.AmTr_v1.0_scaffold00086.112, evm_27.TU.AmTr_v1.0_scaffold00009.418, evm_27.TU.AmTr_v1.0_scaffold00008.240, evm_27.TU.AmTr_v1.0_scaffold00144.24, evm_27.TU.AmTr_v1.0_scaffold00109.139, evm_27.TU.AmTr_v1.0_scaffold00008.100, evm_27.TU.AmTr_v1.0_scaffold00021.113, evm_27.TU.AmTr_v1.0_scaffold00010.380, evm_27.TU.AmTr_v1.0_scaffold00003.43, evm_27.TU.AmTr_v1.0_scaffold00097.40, evm_27.TU.AmTr_v1.0_scaffold00085.91, evm_27.TU.AmTr_v1.0_scaffold00068.128, evm_27.TU.AmTr_v1.0_scaffold00029.169, evm_27.TU.AmTr_v1.0_scaffold00108.44, evm_27.TU.AmTr_v1.0_scaffold00049.31, evm_27.TU.AmTr_v1.0_scaffold00079.25, evm_27.TU.AmTr_v1.0_scaffold00006.154,
evm_27.TU.AmTr_v1.0_scaffold00036.62, evm_27.TU.AmTr_v1.0_scaffold00002.528, evm_27.TU.AmTr_v1.0_scaffold00005.250, evm_27.TU.AmTr_v1.0_scaffold00232.6, evm_27.TU.AmTr_v1.0_scaffold00003.112, evm_27.TU.AmTr_v1.0_scaffold00021.127, evm_27.TU.AmTr_v1.0_scaffold00002.247, evm_27.TU.AmTr_v1.0_scaffold00024.177, evm_27.TU.AmTr_v1.0_scaffold00017.270, evm_27.TU.AmTr_v1.0_scaffold00025.29, evm_27.TU.AmTr_v1.0_scaffold00140.43, evm_27.TU.AmTr_v1.0_scaffold00012.154, evm_27.TU.AmTr_v1.0_scaffold00045.344, evm_27.TU.AmTr_v1.0_scaffold00017.262, evm_27.TU.AmTr_v1.0_scaffold00165.9, evm_27.TU.AmTr_v1.0_scaffold00022.194, evm_27.TU.AmTr_v1.0_scaffold00093.32, evm_27.TU.AmTr_v1.0_scaffold00034.100, evm_27.TU.AmTr_v1.0_scaffold00138.51, evm_27.TU.AmTr_v1.0_scaffold00102.36, evm_27.TU.AmTr_v1.0_scaffold00066.280, evm_27.TU.AmTr_v1.0_scaffold00003.3, evm_27.TU.AmTr_v1.0_scaffold00121.32, evm_27.TU.AmTr_v1.0_scaffold00243.2, evm_27.TU.AmTr_v1.0_scaffold00177.29,
evm_27.TU.AmTr_v1.0_scaffold00176.22, evm_27.TU.AmTr_v1.0_scaffold00022.262, evm_27.TU.AmTr_v1.0_scaffold00119.21, evm_27.TU.AmTr_v1.0_scaffold00086.114, evm_27.TU.AmTr_v1.0_scaffold00140.19, evm_27.TU.AmTr_v1.0_scaffold00060.16, evm_27.TU.AmTr_v1.0_scaffold00152.28, evm_27.TU.AmTr_v1.0_scaffold00016.212, evm_27.TU.AmTr_v1.0_scaffold00019.67, evm_27.TU.AmTr_v1.0_scaffold00006.322, evm_27.TU.AmTr_v1.0_scaffold00016.145, evm_27.TU.AmTr_v1.0_scaffold00040.281, evm_27.TU.AmTr_v1.0_scaffold00004.265, evm_27.TU.AmTr_v1.0_scaffold00130.43, evm_27.TU.AmTr_v1.0_scaffold00086.115, evm_27.TU.AmTr_v1.0_scaffold00058.105, evm_27.TU.AmTr_v1.0_scaffold00024.148, evm_27.TU.AmTr_v1.0_scaffold00119.103, evm_27.TU.AmTr_v1.0_scaffold00165.10, evm_27.TU.AmTr_v1.0_scaffold00040.295, evm_27.TU.AmTr_v1.0_scaffold00071.142, evm_27.TU.AmTr_v1.0_scaffold00070.60, evm_27.TU.AmTr_v1.0_scaffold00374.3, evm_27.TU.AmTr_v1.0_scaffold00202.14, evm_27.TU.AmTr_v1.0_scaffold00097.32,
evm_27.TU.AmTr_v1.0_scaffold00024.229, evm_27.TU.AmTr_v1.0_scaffold00144.27, evm_27.TU.AmTr_v1.0_scaffold00107.37, evm_27.TU.AmTr_v1.0_scaffold04272.2, evm_27.TU.AmTr_v1.0_scaffold00002.158, evm_27.TU.AmTr_v1.0_scaffold00005.92, evm_27.TU.AmTr_v1.0_scaffold00005.56, evm_27.TU.AmTr_v1.0_scaffold00029.362, evm_27.TU.AmTr_v1.0_scaffold00175.14, evm_27.TU.AmTr_v1.0_scaffold00004.26, evm_27.TU.AmTr_v1.0_scaffold00249.1, evm_27.TU.AmTr_v1.0_scaffold00068.65, evm_27.TU.AmTr_v1.0_scaffold00032.194, evm_27.TU.AmTr_v1.0_scaffold00094.23, evm_27.TU.AmTr_v1.0_scaffold00016.226, evm_27.TU.AmTr_v1.0_scaffold00052.95, evm_27.TU.AmTr_v1.0_scaffold00001.519, evm_27.TU.AmTr_v1.0_scaffold00017.291, evm_27.TU.AmTr_v1.0_scaffold00049.254, evm_27.TU.AmTr_v1.0_scaffold00024.347, evm_27.TU.AmTr_v1.0_scaffold00106.30, evm_27.TU.AmTr_v1.0_scaffold00027.26, evm_27.TU.AmTr_v1.0_scaffold00149.6, evm_27.TU.AmTr_v1.0_scaffold00209.4, evm_27.TU.AmTr_v1.0_scaffold00045.266,
evm_27.TU.AmTr_v1.0_scaffold00087.32, evm_27.TU.AmTr_v1.0_scaffold00009.73, evm_27.TU.AmTr_v1.0_scaffold00169.30, evm_27.TU.AmTr_v1.0_scaffold00064.38, evm_27.TU.AmTr_v1.0_scaffold00040.80, evm_27.TU.AmTr_v1.0_scaffold00062.187, evm_27.TU.AmTr_v1.0_scaffold00053.174, evm_27.TU.AmTr_v1.0_scaffold00002.409, evm_27.TU.AmTr_v1.0_scaffold00025.55, evm_27.TU.AmTr_v1.0_scaffold00070.81, evm_27.TU.AmTr_v1.0_scaffold00096.36, evm_27.TU.AmTr_v1.0_scaffold00031.76, evm_27.TU.AmTr_v1.0_scaffold00016.366, evm_27.TU.AmTr_v1.0_scaffold00121.12, evm_27.TU.AmTr_v1.0_scaffold00034.13, evm_27.TU.AmTr_v1.0_scaffold00060.85, evm_27.TU.AmTr_v1.0_scaffold00027.103, evm_27.TU.AmTr_v1.0_scaffold00002.8, evm_27.TU.AmTr_v1.0_scaffold00067.31, evm_27.TU.AmTr_v1.0_scaffold00009.82, evm_27.TU.AmTr_v1.0_scaffold00065.107, evm_27.TU.AmTr_v1.0_scaffold00051.71, evm_27.TU.AmTr_v1.0_scaffold00315.2, evm_27.TU.AmTr_v1.0_scaffold00021.217, evm_27.TU.AmTr_v1.0_scaffold00038.201,
evm_27.TU.AmTr_v1.0_scaffold00150.4, evm_27.TU.AmTr_v1.0_scaffold00019.18, evm_27.TU.AmTr_v1.0_scaffold00009.120, evm_27.TU.AmTr_v1.0_scaffold00165.6, evm_27.TU.AmTr_v1.0_scaffold02283.1, evm_27.TU.AmTr_v1.0_scaffold00071.4, evm_27.TU.AmTr_v1.0_scaffold00102.12, evm_27.TU.AmTr_v1.0_scaffold00111.4, evm_27.TU.AmTr_v1.0_scaffold00059.228, evm_27.TU.AmTr_v1.0_scaffold03582.1, evm_27.TU.AmTr_v1.0_scaffold00096.82, evm_27.TU.AmTr_v1.0_scaffold00071.90, evm_27.TU.AmTr_v1.0_scaffold00093.36, evm_27.TU.AmTr_v1.0_scaffold00089.11, evm_27.TU.AmTr_v1.0_scaffold00133.56, evm_27.TU.AmTr_v1.0_scaffold00173.10, evm_27.TU.AmTr_v1.0_scaffold00066.191, evm_27.TU.AmTr_v1.0_scaffold00079.65, evm_27.TU.AmTr_v1.0_scaffold00050.24, evm_27.TU.AmTr_v1.0_scaffold00056.146, evm_27.TU.AmTr_v1.0_scaffold00060.22, evm_27.TU.AmTr_v1.0_scaffold00001.250, evm_27.TU.AmTr_v1.0_scaffold00074.13, evm_27.TU.AmTr_v1.0_scaffold00084.14, evm_27.TU.AmTr_v1.0_scaffold00005.156,
evm_27.TU.AmTr_v1.0_scaffold00043.38, evm_27.TU.AmTr_v1.0_scaffold00086.91, evm_27.TU.AmTr_v1.0_scaffold01229.1, evm_27.TU.AmTr_v1.0_scaffold00100.14, evm_27.TU.AmTr_v1.0_scaffold00092.42, evm_27.TU.AmTr_v1.0_scaffold00062.212, evm_27.TU.AmTr_v1.0_scaffold00001.264, evm_27.TU.AmTr_v1.0_scaffold00032.105, evm_27.TU.AmTr_v1.0_scaffold00167.22, evm_27.TU.AmTr_v1.0_scaffold00014.120, evm_27.TU.AmTr_v1.0_scaffold00006.8, evm_27.TU.AmTr_v1.0_scaffold00003.265, evm_27.TU.AmTr_v1.0_scaffold00052.93, evm_27.TU.AmTr_v1.0_scaffold00074.24, evm_27.TU.AmTr_v1.0_scaffold00041.156, evm_27.TU.AmTr_v1.0_scaffold00003.196, evm_27.TU.AmTr_v1.0_scaffold00023.57, evm_27.TU.AmTr_v1.0_scaffold00010.230, evm_27.TU.AmTr_v1.0_scaffold00001.456, evm_27.TU.AmTr_v1.0_scaffold00015.26, evm_27.TU.AmTr_v1.0_scaffold00045.18, evm_27.TU.AmTr_v1.0_scaffold00169.35, evm_27.TU.AmTr_v1.0_scaffold00032.251, evm_27.TU.AmTr_v1.0_scaffold00111.5, evm_27.TU.AmTr_v1.0_scaffold00140.48,
evm_27.TU.AmTr_v1.0_scaffold00082.20, evm_27.TU.AmTr_v1.0_scaffold00171.9, evm_27.TU.AmTr_v1.0_scaffold00065.82, evm_27.TU.AmTr_v1.0_scaffold00159.4, evm_27.TU.AmTr_v1.0_scaffold00037.58, evm_27.TU.AmTr_v1.0_scaffold00088.65, evm_27.TU.AmTr_v1.0_scaffold00002.618, evm_27.TU.AmTr_v1.0_scaffold00202.4, evm_27.TU.AmTr_v1.0_scaffold00055.14, evm_27.TU.AmTr_v1.0_scaffold00197.6, evm_27.TU.AmTr_v1.0_scaffold00407.1, evm_27.TU.AmTr_v1.0_scaffold00048.125, evm_27.TU.AmTr_v1.0_scaffold00145.20, evm_27.TU.AmTr_v1.0_scaffold00110.51, evm_27.TU.AmTr_v1.0_scaffold00019.158, evm_27.TU.AmTr_v1.0_scaffold00016.179, evm_27.TU.AmTr_v1.0_scaffold00084.46, evm_27.TU.AmTr_v1.0_scaffold00086.63, evm_27.TU.AmTr_v1.0_scaffold00059.84, evm_27.TU.AmTr_v1.0_scaffold00070.50, evm_27.TU.AmTr_v1.0_scaffold00009.25, evm_27.TU.AmTr_v1.0_scaffold00001.2, evm_27.TU.AmTr_v1.0_scaffold00006.56, evm_27.TU.AmTr_v1.0_scaffold00044.107, evm_27.TU.AmTr_v1.0_scaffold00034.28,
evm_27.TU.AmTr_v1.0_scaffold00036.122, evm_27.TU.AmTr_v1.0_scaffold00028.30, evm_27.TU.AmTr_v1.0_scaffold00103.10, evm_27.TU.AmTr_v1.0_scaffold00027.108, evm_27.TU.AmTr_v1.0_scaffold00007.343, evm_27.TU.AmTr_v1.0_scaffold00059.144, evm_27.TU.AmTr_v1.0_scaffold00456.1, evm_27.TU.AmTr_v1.0_scaffold00003.326, evm_27.TU.AmTr_v1.0_scaffold00005.181, evm_27.TU.AmTr_v1.0_scaffold00247.1, evm_27.TU.AmTr_v1.0_scaffold00001.582, evm_27.TU.AmTr_v1.0_scaffold00159.31, evm_27.TU.AmTr_v1.0_scaffold00010.516, evm_27.TU.AmTr_v1.0_scaffold00005.234
